MapMan bin: External stimuli response > virus > tobamovirus multiplication > replication host factor (TOM2A)
Species: Asparagus officinalis
Database: MapMan bin assignment (PLAZA 5.0)
Identifier: 26.11.2.2
Parent bin: External stimuli response > virus > tobamovirus multiplication

Genes assigned to this bin (2):
- evm.TU.AsparagusV1_04.1744.V1.1
- evm.TU.AsparagusV1_10.329.V1.1
